A KEGG organism pathway
Organism: Tremella mesenterica (Eukaryotes > Fungi > Basidiomycetes > Tremellomycetes)
Derived from the reference map by orthology, which does not show that the pathway is active here.

## Reaction sequence 1
1. (Glc)2 (GlcNAc)2 (Man)9 (Asn)1 => (Glc)1 (GlcNAc)2 (Man)9 (Asn)1. H2O + G00171 <=> D-Glucose + G00010 (R05980, EC 3.2.1.207). Catalysed by mannosyl-oligosaccharide alpha-1,3-glucosidase: TREMEDRAFT_43786.
2. (Glc)1 (GlcNAc)2 (Man)9 (Asn)1 => (GlcNAc)2 (Man)9 (Asn)1. H2O + G00010 <=> D-Glucose + G00011 (R05981, EC 3.2.1.207). Catalysed by mannosyl-oligosaccharide alpha-1,3-glucosidase: TREMEDRAFT_43786.
3. (GlcNAc)2 (Man)9 (Asn)1 => (GlcNAc)2 (Man)8 (Asn)1. H2O + G00011 <=> D-Mannose + G10694 (R06722, EC 3.2.1.209). Catalysed by endoplasmic reticulum Man9GlcNAc2 1,2-alpha-mannosidase: TREMEDRAFT_33664.
4. (GlcNAc)2 (Man)8 (Asn)1 => (GlcNAc)2 (Man)5 (Asn)1. G10694 + 3 H2O <=> G00012 + 3 D-Mannose (R12479, EC 3.2.1.113). Catalysed by mannosyl-oligosaccharide alpha-1,2-mannosidase: TREMEDRAFT_66619.
5. (GlcNAc)2 (Man)5 (Asn)1 => (GlcNAc)2 (Man)9 (Asn)1. GDP-D-mannose + G10694 <=> GDP + G01813 (R08599, EC 2.4.1.232). Catalysed by alpha 1,6-mannosyltransferase: TREMEDRAFT_16005, TREMEDRAFT_58229, TREMEDRAFT_61657, TREMEDRAFT_70437.

## Further reactions
  (Glc)3 (GlcNAc)2 (Man)9 (PP-Dol)1 + Protein asparagine => Dolichyl diphosphate + (Glc)3 (GlcNAc)2 (Man)9 (Asn)1. Protein asparagine + G00008 <=> Dolichyl diphosphate + G00009 (R05976, EC 2.4.99.18). Catalysed by dolichyl-diphosphooligosaccharide---protein glycosyltransferase: TREMEDRAFT_41550; dolichyl-diphosphooligosaccharide---protein glycosyltransferase subunit 1 (ribophorin I): TREMEDRAFT_71088; dolichyl-diphosphooligosaccharide---protein glycosyltransferase subunit 2 (ribophorin II): TREMEDRAFT_38929; dolichyl-diphosphooligosaccharide---protein glycosyltransferase subunit DAD1/OST2: TREMEDRAFT_23799; dolichyl-diphosphooligosaccharide---protein glycosyltransferase subunit 3/6: TREMEDRAFT_45798; dolichyl-diphosphooligosaccharide---protein glycosyltransferase subunit DDOST/WBP1: TREMEDRAFT_71740.
  UDP-N-acetyl-D-glucosamine + N-Acetyl-D-glucosaminyldiphosphodolichol <=> UDP + N,N'-Chitobiosyldiphosphodolichol (R05970, EC 2.4.1.141). Catalysed by beta-1,4-N-acetylglucosaminyltransferase: TREMEDRAFT_35288; beta-1,4-N-acetylglucosaminyltransferase: TREMEDRAFT_27540.
  GDP-D-mannose + N,N'-Chitobiosyldiphosphodolichol <=> GDP + G00003 (R05972, EC 2.4.1.142). Catalysed by beta-1,4-mannosyltransferase: TREMEDRAFT_45381.
  GDP-D-mannose + G00003 <=> GDP + G00004 (R05973, EC 2.4.1.132). Catalysed by alpha-1,3/alpha-1,6-mannosyltransferase: TREMEDRAFT_74186, TREMEDRAFT_74187.
  G00005 + GDP-D-mannose <=> G10526 + GDP (R06127, EC 2.4.1.131). Catalysed by alpha-1,2-mannosyltransferase: TREMEDRAFT_73255.
  G10526 + GDP-D-mannose <=> G00006 + GDP (R06128, EC 2.4.1.131). Catalysed by alpha-1,2-mannosyltransferase: TREMEDRAFT_73255.
  GDP-D-mannose + G00004 <=> GDP + G00005 (R06238, EC 2.4.1.257). Catalysed by alpha-1,3/alpha-1,6-mannosyltransferase: TREMEDRAFT_74186, TREMEDRAFT_74187.
  Dolichyl phosphate D-mannose + G00006 <=> Dolichyl phosphate + G10595 (R06258, EC 2.4.1.258). Catalysed by alpha-1,3-mannosyltransferase: TREMEDRAFT_68105.
  Dolichyl phosphate D-mannose + G10596 <=> Dolichyl phosphate + G10597 (R06260, EC 2.4.1.260). Catalysed by alpha-1,6-mannosyltransferase: TREMEDRAFT_41756.
  Dolichyl phosphate D-mannose + G10597 <=> Dolichyl phosphate + G00007 (R06261, EC 2.4.1.261). Catalysed by alpha-1,2-mannosyltransferase: TREMEDRAFT_44918.

## Interactions and regulation (reference wiring, genes placed by orthology)
  Key: -> activation, -| inhibition, => induced expression, =| repressed expression, --- binding, -+- dissociation, ..> indirect effect, -/- lost interaction, ... state change.
  TREMEDRAFT_33664 [MAN1B] is linked to TREMEDRAFT_66619 [MAN1A_C] (relation type not given)

## Other genes on the map
  TREMEDRAFT_44612: hypothetical protein [K05535; EC 2.4.1.-]
  TREMEDRAFT_71915: hypothetical protein [K05535; EC 2.4.1.-]
  TREMEDRAFT_34372: hypothetical protein [K12373; EC 3.2.1.52]

Name of this pathway: Various types of N-glycan biosynthesis - Tremella mesenterica
KEGG pathway tms00513
Class: Metabolism > Glycan biosynthesis and metabolism

## Modules complete in this genome
  N-glycosylation by oligosaccharyltransferase (M00072)
